D-glucosaminate degradation

Organism: Rhodobacter sphaeroides 2.4.1
Source: GCF_000012905Cyc 28.1 (computationally predicted pathway/genome database)

Identifier: PWY-7310
Pathway class: Carboxylic Acid Degradation
Linked pathways: pyruvate -> pyruvate decarboxylation to acetyl CoA
Evidence: computational

Steps:
1. an [HPr protein]-Nπ-phospho-L-histidine [in] + 2-amino-2-deoxy-D-gluconate [out] => 2-amino-2-deoxy-D-gluconate 6-phosphate [in] + an [HPr]-L-histidine [in] (EC 2.7.1.203; RXN-14729)
   enzyme: Multi-component fructose specific PTS system protein, (PtsI, Hpr, and IIA domains), encoded by fruB (RSP_1786)
   enzyme: PTS system protein, IIA component, encoded by RSP_1685
   enzyme: PTS IIA-like nitrogen-regulatory protein PtsN, encoded by PtsN (RSP_1158)
   enzyme: PTS system protein D-fructose-specific IICB componenst (F1P-forming), Frc family, encoded by fruA (RSP_1788)
2. 2-amino-2-deoxy-D-gluconate 6-phosphate => 2-dehydro-3-deoxy-D-gluconate 6-phosphate + ammonium (EC 4.3.1.29; RXN-14730)
   no enzyme is linked to this step in the database
3. 2-dehydro-3-deoxy-D-gluconate 6-phosphate => D-glyceraldehyde 3-phosphate + pyruvate (EC 4.1.2.55, 4.1.2.14; KDPGALDOL-RXN)
   enzyme: 2-keto-3-deoxy-phosphogluconate aldolase, encoded by eda (RSP_2645)

Genes (5): fruB, RSP_1685, PtsN, fruA, eda
